MapMan bin: External stimuli response > light > red/far red light > phytochrome photoreceptor (PHY)
Species: Carica papaya
Database: MapMan bin assignment (PLAZA 5.0)
Identifier: 26.1.1.1
Parent bin: External stimuli response > light > red/far red light

Genes assigned to this bin (3):
- Cpa.g.sc17.112
- Cpa.g.sc48.231
- Cpa.g.sc9.55
